7,8-dihydroneopterin triphosphate biosynthesis in Phocoena sinus

Class: Cofactor biosynthesis. Proteins placed by automatic annotation (unreviewed entries).

Sub-pathway: 7,8-dihydroneopterin triphosphate from GTP
Step 1 of 1: GTP cyclohydrolase I (EC 3.5.4.16). Genes: GCH1 (A0A8C9BH20)
  GTP + H2O = 7,8-dihydroneopterin 3'-triphosphate + formate + H(+) [RHEA:17473]
